Pentose phosphate pathway in Streptococcus intermedius B196

Class: Carbohydrate degradation. Proteins placed by automatic annotation (unreviewed entries).

Sub-pathway: D-ribose 5-phosphate from D-ribulose 5-phosphate (non-oxidative stage)
Step 1 of 1: ribose-5-phosphate isomerase (EC 5.3.1.6). Genes: rpiA (SIR_1021, T1ZEM4)
  aldehydo-D-ribose 5-phosphate = D-ribulose 5-phosphate [RHEA:14657]

Sub-pathway: D-ribulose 5-phosphate from D-glucose 6-phosphate (oxidative stage)
Step 1 of 3: glucose-6-phosphate dehydrogenase (NADP(+)) (EC 1.1.1.49); glucose-6-phosphate dehydrogenase [NAD(P)(+)] (EC 1.1.1.363). Genes: zwf (SIR_0593, T1ZDM3)
  D-glucose 6-phosphate + NADP(+) = 6-phospho-D-glucono-1,5-lactone + NADPH + H(+) [RHEA:15841]
Step 3 of 3: phosphogluconate dehydrogenase (NADP(+)-dependent, decarboxylating) (EC 1.1.1.44). Genes: gnd (SIR_0347, T1ZDD1)
  6-phospho-D-gluconate + NADP(+) = D-ribulose 5-phosphate + CO2 + NADPH [RHEA:10116]
